One subsystem of Path2Models BMID000000140504, a genome-scale metabolic model of Theileria parva strain Muguga: 6 reactions and 3 genes.
The model assigns no subsystems; reactions are grouped by the KEGG pathway of their KEGG reaction, so a group may be only a fragment of its pathway. Arrows are two-way because the pipeline did not curate directions.

reaction | equation | compartment | EC | gene rule | PMID
ATP:L-methionine S-adenosyltransferase | H2O + ATP + L-methionine zwitterion <-> diphosphate(3-) + S-adenosyl-L-methionine + phosphate | intracellular | 2.5.1.6 | METK2 | -
S-Adenosyl-L-homocysteine hydrolase | S-adenosyl-L-homocysteine + H2O <-> homocysteine zwitterion + adenosine | intracellular | 3.3.1.1 | TpMuguga_03g00160 | -
L-cysteate:2-oxoglutarate aminotransferase | 2-oxoglutarate + L-cysteate(1-) <-> 3-sulfonatopyruvate(2-) + L-glutamate | intracellular | 2.6.1.1 | aatB | -
3-sulfino-L-alanine:2-oxoglutarate aminotransferase | 2-oxoglutarate + 3-sulfino-L-alanine <-> 3-sulfinyl-pyruvate + L-glutamate | intracellular | 2.6.1.-, 2.6.1.1 | aatB | -
L-Cysteine:2-oxoglutarate aminotransferase | 2-oxoglutarate + L-cysteine zwitterion <-> 3-mercaptopyruvate + L-glutamate | intracellular | 2.6.1.1, 2.6.1.3 | aatB | -
L-cysteine:2-oxoglutarate aminotransferase | 2-oxoglutarate + L-cysteine zwitterion <-> 3-mercaptopyruvate + glutamate(1-) | intracellular | 2.6.1.1 | aatB | -

Genes: METK2, TpMuguga_03g00160, aatB

Subsystem: Cysteine and methionine metabolism